Organism: Cucumis melo
Source: MuskmelonCyc enzyme list, placed on PMN pathways by enzyme name (computationally predicted pathway/genome database)

Steps:
1. chitin + H2O => 2 chitodextrin (EC 3.2.1.14)
   enzyme: endochitinase, encoded by MELO3C013736.2, MELO3C007961.2, MELO3C007962.2, MELO3C007963.2, MELO3C007965.2, MELO3C007966.2, MELO3C005190.2, MELO3C005858.2, MELO3C005859.2, MELO3C023247.2, MELO3C010248.2, MELO3C010249.2, MELO3C010250.2, MELO3C025718.2, MELO3C020685.2, MELO3C002759.2, MELO3C026772.2, MELO3C031568.2, MELO3C006069.2, MELO3C006070.2, MELO3C006072.2, MELO3C006965.2, MELO3C006967.2
2. a chitodextrin [out] => a chitodextrin [in]
   no enzyme is linked to this step in the database
3. a chitodextrin + n H2O => n N,N'-diacetylchitobiose + N,N',N''-triacetylchitotriose (EC 3.2.1.202)
   no enzyme is linked to this step in the database
4. N,N',N''-triacetylchitotriose + H2O => N,N'-diacetylchitobiose + N-acetyl-D-glucosamine (EC 3.2.1.52)
   no enzyme is linked to this step in the database
5. N,N'-diacetylchitobiose + H2O => 2 N-acetyl-D-glucosamine (EC 3.2.1.52)
   no enzyme is linked to this step in the database
   follows step 3

Genes (23): MELO3C013736.2, MELO3C007961.2, MELO3C007962.2, MELO3C007963.2, MELO3C007965.2, MELO3C007966.2, MELO3C005190.2, MELO3C005858.2, MELO3C005859.2, MELO3C023247.2, MELO3C010248.2, MELO3C010249.2, MELO3C010250.2, MELO3C025718.2, MELO3C020685.2, MELO3C002759.2, MELO3C026772.2, MELO3C031568.2, MELO3C006069.2, MELO3C006070.2, MELO3C006072.2, MELO3C006965.2, MELO3C006967.2

The pathway described above is: chitin degradation II (Vibrio)

Identifier: PWY-6902
Pathway class: Chitin Degradation; Glycan Pathways
Evidence in the reference record: computational

Summary (from the reference record of this pathway):
General Background Chitin is the second most abundant biologically produced polymer (cellulose is the most abundant). Chitin is found in the cell walls of fungi, yeast and green algae, as well as the exoskeletons of crustaceans (including planktonic types) and insects. In the marine environment chitin is an abundant polysaccharide that is a source of carbon and nitrogen for marine organisms. Its degradation by several genera of marine chitinolytic bacteria is part of the cycling of nutrients in ocean water. In addition to ocean water, chitinase genes have been identified in bacteria from freshwater and saline lakes, estuaries, and soil. Within bacteria, the ability to degrade chitin appears to be limited to the Proteobacteria, Bacteroidetes, Actinobacteria and Firmicutes (in [PMID 17933912] and reviewed in [PMID 21607543]). Some bacterial species have been shown to contain multiple chitinase genes to efficiently utilize different forms of chitin and some of its by-products [PMID 16535505]. Chitin degradation is also important in the terrestrial environment where it is degraded by chitinolytic enzymes in plants, fungi, insects and mammals, as well as other bacteria. The pathway shown here is the beginning of the chitin catabolic pathway as studied in the family Vibrionaceae (the later part of the pathway is described in chitin derivatives degradation. However, since the enzymes EC 3.2.1.14, chitinase and EC 3.2.1.52, β-N-acetylhexosaminidase are also found in many other organisms, this segment of the pathway is potentially present in a wide taxonomic range. About This Pathway The chitin catabolic pathway has been studied in species of the genus Vibrio [PMID 1761533, 11850417, 17933912, 19553519]. The proposed pathway shown here for Vibrio cholerae and Vibrio furnissii involves a core set of genes that appear to be conserved in members of the family Vibrionaceae. The predicted gene functions are based on a combination of biochemical evidence in Vibrio species, microarray expression data, experimental evidence, and bioinformatic predictions [PMID 17933912]. Overall, chitin utilization is a highly complex process that has been divided into several stages (sensing, attachment, extracellular degradation, uptake and catabolism) and involves many genes [PMID 14699052, 14983042]. The overall pathway spans the extracellular space, periplasm, and cytosol. This pathway shows reactions that can occur in the extracellular space and periplasm, as proposed and summarized in [PMID 17933912]. The cytosolic reactions are shown in pathway chitin derivatives degradation as indicated by the pathway link. Several extracellular chitinases break down the chitin polymer into chitodextrins greater than two residues in length (N-acetyl-D-glucosamine oligosaccharides, GlcNAcn) [PMID 9791107, 14983042, 16535505]. These oligosaccharides are transported into the periplasm via a specific outer membrane known as chitoporin [PMID 10913115]. Any GlcNAc monomers (N-acetyl-D-glucosamine) or GlcNAc dimers (N,N'-diacetylchitobiose) are believed to enter via nonspecific outer membrane porins (not shown) [PMID 17933912]. In the periplasm, chitodextrinases [PMID 8969204] and β-N-acetylglucosaminidases [PMID 8969205] degrade the GlcNAc oligosaccharides to monomers and dimers. The dimer (N,N'-diacetylchitobiose) is transported across the inner membrane into the cytosol by an ABC-type transporter (as shown in pathway chitin derivatives degradation) [PMID 14699052, 8969203, 17933912]. The monomer (N-acetyl-D-glucosamine) can be transported across the inner membrane into the cytosol with concomitant phosphorylation to N-acetyl-D-glucosamine 6-phosphate by a PTSGlcNAc transporter (as shown in pathway chitin derivatives degradation) [PMID 8969209, 14699052, 17933912]. The Vibrio furnissii GlcNAc/Glc PTS permease has been partially characterized [PMID 8969209]. Although not shown in this pathway, it has been suggested that because some forms of natural chitin can contain deacetylated residues (see chitin deacetylase and [PMID 16878976]) partially deacetylated chitooligosaccharides might also be found in the periplasm ([PMID 17933912]). For example, the disaccharide GlcNAc-GlcN (N-acetyl-β-D-glucosaminyl-(1→4)-D-glucosamine) was proposed to be catabolized in the periplasm by a deacetylase (VC1280) [PMID 17933912]. However, the VC1280 enzyme (see chitin oligosaccharide deacetylase) was shown by [PMID 17884842] to be secreted into the extracellular medium. It was specific for the penultimate GlcNAc moiety at the nonreducing end of chitooligosaccharides, but its action on substrate GlcNAc-GlcN was not experimentally tested. If the proposed product (GlcN)2 (chitobiose) is present in the periplasm, it could undergo PTS transport into the cytosol with concomitant phosphorylation [PMID 14983042, 17933912] as shown in pathway chitin derivatives degradation. Some other Vibrio species such as Vibrio parahaemolyticus and Vibrio alginolyticus, contain a gene that encodes an extracellular chitin disaccharide deacetylase, EC 3.5.1.105 (see chitin oligosaccharide deacetylase and chitin disaccharide deacetylase for these organisms, respectively). These enzymes hydrolyze the acetamide bond at the reducing end residue of N,N'-diacetylchitobiose (the major hydrolysis product of extracellular chitinase) to produce extracellular GlcNAc-GlcN (N-acetyl-β-D-glucosaminyl-(1→4)-D-glucosamine). This latter compound has been shown in Vibrio parahaemolyticus to be a specific inducer of chitinolytic enzyme synthesis and also a chemotactic attractant in these organisms [PMID 19553519, 21575022]. Carnivorous Plants A few plants have specialized their physiology to consume and digest insects as a source of nutrients [PMID 20009546]. Several species of carnivorous plants are known, including Nepenthes, popularly known as the pitcher plant. These plants produce pitchers, specialized morphological adaptations geared to trap, retain and digest insects [PMID 21135573]. The pitchers contain a highly acidic fluid rich in digestive enzymes. Studies have shown that when a prey is trapped the pH in the pitcher fluid drops due to the activity of proton pumps [PMID 11525511]. Several enzymes have been reported in the pitcher fluid, including β-D-xylosidase, β-1,3-glucanase and chitinases. The chitinases are essential for the degradation of the hard chitin exteriors of the insect prey [PMID 18183948].
